AGORA2 Bacteroides uniformis ERR1022271: genome-scale metabolic model of Bacteroides uniformis ERR1022271 (version 2.01)
AGORA2 reconstructs the metabolism of human-associated microbes: drafts from KBase/ModelSEED refined with the DEMETER pipeline (Heinken et al. 2023, PMID 36658342).

The model has 1354 reactions, 1246 metabolites and 686 genes. Metabolites by compartment: cytosol 940, extracellular space 153, periplasm 153.

Subsystems (reactions, genes):
- Transport, periplasmatic: 286, 0
- Exchange/demand reaction: 161, 103
- Glycerophospholipid metabolism: 124, 20
- Fatty acid synthesis: 111, 18
- Nucleotide interconversion: 47, 27
- Cell wall biosynthesis: 31, 18
- Lipopolysaccharide biosynthesis: 30, 13
- Folate metabolism: 25, 22
- Valine, leucine, and isoleucine metabolism: 23, 13
- Aminosugar metabolism: 22, 41
- Glycolysis/gluconeogenesis: 22, 33
- Vitamin B12 metabolism: 21, 11
- Starch and sucrose metabolism: 21, 37
- Pentose phosphate pathway: 21, 25
- Peptide metabolism: 18, 5
- Citric acid cycle: 16, 14
- Glycine, serine, alanine, and threonine metabolism: 16, 18
- Fructose and mannose metabolism: 16, 22
- Arginine and proline metabolism: 15, 16
- Methionine and cysteine metabolism: 15, 17
- Plant polysaccharide degradation: 15, 5
- NAD metabolism: 15, 14
- Ubiquinone and other terpenoid-quinone biosynthesis: 14, 1
- Phenylalanine metabolism: 14, 14
- Vitamin B6 metabolism: 13, 8
- Pentose and glucuronate interconversions: 13, 13
- Histidine metabolism: 13, 12
- Terpenoid backbone biosynthesis: 13, 8
- Pyruvate metabolism: 12, 12
- Purine synthesis: 12, 12
- Vitamin B2 metabolism: 12, 12
- Pyrimidine synthesis: 12, 19
- Reactions with no subsystem: 12, 3
- CoA synthesis: 11, 10
- Tryptophan metabolism: 9, 7
- Pyrimidine catabolism: 9, 7
- Purine catabolism: 8, 7
- Thiamine metabolism: 8, 8
- Alanine and aspartate metabolism: 8, 11
- Glutamate metabolism: 7, 11
- Propanoate metabolism: 6, 13
- Galactose metabolism: 6, 31
- Drug metabolism: 6, 0
- Lysine metabolism: 5, 4
- Inositol phosphate metabolism: 5, 5
- Tyrosine metabolism: 5, 7
- Urea cycle: 4, 3
- Biotin metabolism: 4, 6
- Cholesterol metabolism: 4, 3
- Unassigned: 4, 7
- Fatty acid oxidation: 3, 7
- Nucleotide salvage pathway: 3, 2
- Transport, extracellular: 3, 0
- Glutathione metabolism: 2, 5
- Butanoate metabolism: 2, 2
- Nucleotide sugar metabolism: 2, 3
- Glyoxylate and dicarboxylate metabolism: 2, 3
- Oxidative phosphorylation: 2, 0
- Others: 2, 2
- Sulfur metabolism: 2, 3
- ROS detoxification: 2, 3
- Aminobenzoate degradation: 1, 4
- Phosphonate and phosphinate metabolism: 1, 1
- Beta-alanine metabolism: 1, 1
- Benzoate degradation: 1, 1
- tRNA Charging: 1, 1
- Tetrahydrobiopterin metabolism: 1, 1
- Miscellaneous: 1, 1
- Squalene and cholesterol synthesis: 1, 2
- Aminophosphonate metabolism: 1, 1